Menaquinone biosynthesis in Sylvia borin

Class: Quinol/quinone metabolism. Proteins placed by automatic annotation (unreviewed entries).

Member: 4-hydroxybenzoate polyprenyltransferase (EC 2.5.1.39). Genes: Ubiad1 (SYLBOR_R11248, A0A7L1F255)
  menadiol + (2E,6E,10E)-geranylgeranyl diphosphate = menaquinol-4 + diphosphate [RHEA:74083]
  all-trans-decaprenyl diphosphate + 4-hydroxybenzoate = 4-hydroxy-3-(all-trans-decaprenyl)benzoate + diphosphate [RHEA:44564]
